Organism: Coffea canephora
Source: MapMan bin assignment (PLAZA 5.0)

Genes assigned to this bin (1):
- Cc06_g12730

MapMan bin: RNA processing > pre-mRNA splicing > spliceosome-associated non-snRNP factor activities > SMU splicing factor complex > component SMU2
Identifier: 16.2.6.10.2
Parent bin: RNA processing > pre-mRNA splicing > spliceosome-associated non-snRNP factor activities > SMU splicing factor complex
